Fatty acid beta-oxidation in Paractinoplanes brasiliensis

Class: Lipid metabolism. Proteins placed by automatic annotation (unreviewed entries).

Member: 3-hydroxyacyl-CoA dehydrogenase (EC 1.1.1.35). Genes: C8E87_7523 (A0A4R6JAX9), C8E87_4601 (A0A4R6JYS5)
  a (3S)-3-hydroxyacyl-CoA + NAD(+) = a 3-oxoacyl-CoA + NADH + H(+) [RHEA:22432]
